Organism: Amaricoccus solimangrovi. Proteins placed by automatic annotation (unreviewed entries).

Sub-pathway: FAD from FMN
Step 1 of 1: FAD synthase (EC 2.7.7.2); riboflavin kinase (EC 2.7.1.26). Genes: FJM51_20070 (A0A501WK09)
  FMN + ATP + H(+) = FAD + diphosphate [RHEA:17237]
  riboflavin + ATP = FMN + ADP + H(+) [RHEA:14357]

Pathway: FAD biosynthesis (cofactor biosynthesis) in Amaricoccus solimangrovi.
